Fbxl4
Organism: Mus musculus (translated from human by orthology)
Identifier: Q8BH70
Protein name: F-box/LRR-repeat protein 4

Regulation collected from pathway and interaction resources:
1. Foxp3 (Forkhead box protein P3) regulates transcription of Fbxl4 [HTRIdb; PMID 20554955]
2. Binding partners, no direction known: Skp1 [HINT, HPRD; PMID 10531037, 33961781]